Clusters of the STRING functional association network
Organism: Corchorus capsularis
Each line gives the genes, then the name.

CCACVL1_30889, CCACVL1_29731, CCACVL1_29124, CCACVL1_28184, CCACVL1_26761, CCACVL1_26756, CCACVL1_25989, CCACVL1_25728, CCACVL1_25363, CCACVL1_25200, CCACVL1_25196, CCACVL1_24183, CCACVL1_24101, CCACVL1_22802, CCACVL1_22680, CCACVL1_21879, CCACVL1_21727, CCACVL1_20945, CCACVL1_20946, CCACVL1_20113, CCACVL1_20042, CCACVL1_19882, CCACVL1_19405, CCACVL1_19293, CCACVL1_18878, CCACVL1_18307, CCACVL1_17482, CCACVL1_17389, CCACVL1_17362, CCACVL1_14891, CCACVL1_14356, CCACVL1_12810, CCACVL1_12615, CCACVL1_12628, CCACVL1_12589, CCACVL1_11470, CCACVL1_10390, CCACVL1_09968, CCACVL1_09674, CCACVL1_08057, CCACVL1_08056, CCACVL1_07437, CCACVL1_07135, CCACVL1_06301, CCACVL1_05776, CCACVL1_05491, CCACVL1_05459, CCACVL1_04845, CCACVL1_04696, CCACVL1_04339, CCACVL1_03743, CCACVL1_03742, CCACVL1_03684, CCACVL1_03683, CCACVL1_03628, CCACVL1_03156, CCACVL1_02103, CCACVL1_01022 -> Mostly uncharacterized, incl. Cytokinesis by cell plate formation, and Protein NPG1-like
CCACVL1_29731, CCACVL1_29124, CCACVL1_28184, CCACVL1_26761, CCACVL1_26756, CCACVL1_25989, CCACVL1_25363, CCACVL1_25200, CCACVL1_25196, CCACVL1_24183, CCACVL1_22802, CCACVL1_21879, CCACVL1_20945, CCACVL1_20946, CCACVL1_20113, CCACVL1_19882, CCACVL1_19405, CCACVL1_19293, CCACVL1_18878, CCACVL1_17482, CCACVL1_17389, CCACVL1_17362, CCACVL1_14356, CCACVL1_12810, CCACVL1_12615, CCACVL1_12628, CCACVL1_12589, CCACVL1_11470, CCACVL1_10390, CCACVL1_09968, CCACVL1_08057, CCACVL1_08056, CCACVL1_07437, CCACVL1_07135, CCACVL1_06301, CCACVL1_05776, CCACVL1_05491, CCACVL1_04696, CCACVL1_04339, CCACVL1_03743, CCACVL1_03742, CCACVL1_03684, CCACVL1_03683, CCACVL1_03628, CCACVL1_03156, CCACVL1_01022 -> Mostly uncharacterized, incl. Coiled-coil domain-containing protein SCD2-like, and Dynamin central region
CCACVL1_29731, CCACVL1_29124, CCACVL1_25989, CCACVL1_25363, CCACVL1_25200, CCACVL1_25196, CCACVL1_21879, CCACVL1_20945, CCACVL1_20946, CCACVL1_19882, CCACVL1_19405, CCACVL1_19293, CCACVL1_17482, CCACVL1_17389, CCACVL1_14356, CCACVL1_12628, CCACVL1_12589, CCACVL1_11470, CCACVL1_10390, CCACVL1_08057, CCACVL1_08056, CCACVL1_07437, CCACVL1_07135, CCACVL1_05776, CCACVL1_04696, CCACVL1_03743, CCACVL1_03742, CCACVL1_03684, CCACVL1_03156, CCACVL1_01022 -> Mixed, incl. Coiled-coil domain-containing protein SCD2-like, and Dynamin central region
CCACVL1_29731, CCACVL1_25989, CCACVL1_25200, CCACVL1_21879, CCACVL1_20945, CCACVL1_20946, CCACVL1_19405, CCACVL1_19293, CCACVL1_17482, CCACVL1_17389, CCACVL1_14356, CCACVL1_12589, CCACVL1_11470, CCACVL1_08057, CCACVL1_08056, CCACVL1_07437, CCACVL1_07135, CCACVL1_05776, CCACVL1_04696, CCACVL1_03684, CCACVL1_03156, CCACVL1_01022 -> Mostly uncharacterized, incl. Dynamin central region, and Coiled-coil domain-containing protein SCD2-like
CCACVL1_29731, CCACVL1_25989, CCACVL1_17482, CCACVL1_17389, CCACVL1_14356, CCACVL1_12589, CCACVL1_11470, CCACVL1_07437, CCACVL1_05776, CCACVL1_03684, CCACVL1_01022 -> Mixed, incl. Dynamin central region, and Protein localization to cell cortex
CCACVL1_29731, CCACVL1_25989, CCACVL1_11470, CCACVL1_05776, CCACVL1_01022 -> Dynamin central region, and NADPH regeneration
CCACVL1_25200, CCACVL1_20945, CCACVL1_20946, CCACVL1_19293, CCACVL1_04696 -> Coiled-coil domain-containing protein SCD2-like, and Chk1/Chk2(Cds1) mediated inactivation of Cyclin B:Cdk1 complex
CCACVL1_19453, CCACVL1_16511, CCACVL1_15874, CCACVL1_13765, CCACVL1_10993, CCACVL1_10521, CCACVL1_10219, CCACVL1_10146, CCACVL1_06137, CCACVL1_04388 -> Translocon complex, and Protein translocase SecE domain superfamily
CCACVL1_25363, CCACVL1_25196, CCACVL1_19882, CCACVL1_03743, CCACVL1_03742 -> Coiled-coil domain-containing protein SCD2-like, and Mitotic spindle microtubule
CCACVL1_28184, CCACVL1_24183, CCACVL1_22802, CCACVL1_20113, CCACVL1_18878, CCACVL1_17362, CCACVL1_12810, CCACVL1_12615, CCACVL1_09968, CCACVL1_06301, CCACVL1_05491, CCACVL1_04339, CCACVL1_03683, CCACVL1_03628 -> Mostly uncharacterized, incl. NusB family, and Uncharacterized GPI-anchored protein At1g61900-lke
CCACVL1_20113, CCACVL1_12810, CCACVL1_12615, CCACVL1_04339, CCACVL1_03628 -> Mixed, incl. NusB family, and Protein of unknown function DUF936, plant
CCACVL1_15874, CCACVL1_13765, CCACVL1_10219, CCACVL1_10146, CCACVL1_04388 -> Translocon complex, and Protein translocase SecE domain superfamily
CCACVL1_24183, CCACVL1_22802, CCACVL1_09968, CCACVL1_05491, CCACVL1_03683 -> Mixed, incl. ATPase ARIP4-like, and Chloroplast RNA processing
CCACVL1_30889, CCACVL1_25728, CCACVL1_21727, CCACVL1_20042, CCACVL1_09674, CCACVL1_05459, CCACVL1_04845, CCACVL1_02103 -> Protein NPG1-like, and Hyccin
CCACVL1_28469, CCACVL1_28294, CCACVL1_25206, CCACVL1_25222, CCACVL1_24543, CCACVL1_21079, CCACVL1_19374, CCACVL1_13800, CCACVL1_11869, CCACVL1_11606, CCACVL1_10564, CCACVL1_09560, CCACVL1_08016, CCACVL1_07405, CCACVL1_06887, CCACVL1_05789, CCACVL1_02395, CCACVL1_02374 -> Mostly uncharacterized, incl. glycyl-tRNA aminoacylation, and GEX1/Brambleberry
CCACVL1_28469, CCACVL1_25206, CCACVL1_25222, CCACVL1_24543, CCACVL1_19374, CCACVL1_13800, CCACVL1_11606, CCACVL1_08016, CCACVL1_07405, CCACVL1_05789, CCACVL1_02395, CCACVL1_02374 -> Mostly uncharacterized, incl. GEX1/Brambleberry, and Tubulin binding cofactor A superfamily
CCACVL1_28469, CCACVL1_25206, CCACVL1_25222, CCACVL1_19374, CCACVL1_13800, CCACVL1_11606, CCACVL1_05789 -> Mixed, incl. Tubulin binding cofactor A superfamily, and Protein phosphatase 2C
CCACVL1_30718, CCACVL1_30488, CCACVL1_30294, CCACVL1_29595, CCACVL1_29260, CCACVL1_27686, CCACVL1_26358, CCACVL1_23176, CCACVL1_22530, CCACVL1_22296, CCACVL1_21786, CCACVL1_18957, CCACVL1_17522, CCACVL1_15816, CCACVL1_12791, CCACVL1_12584, CCACVL1_11556, CCACVL1_10546, CCACVL1_09139, CCACVL1_08379, CCACVL1_02531, CCACVL1_02451, CCACVL1_00453, CCACVL1_00138 -> Mostly uncharacterized, incl. SCAR/WAVE family, and Calmodulin binding protein PICBP-like
CCACVL1_30718, CCACVL1_30488, CCACVL1_29260, CCACVL1_26358, CCACVL1_23176, CCACVL1_22296, CCACVL1_21786, CCACVL1_18957, CCACVL1_17522, CCACVL1_15816, CCACVL1_12791, CCACVL1_12584, CCACVL1_11556, CCACVL1_10546, CCACVL1_09139, CCACVL1_08379, CCACVL1_02451, CCACVL1_00453, CCACVL1_00138 -> Mostly uncharacterized, incl. SCAR/WAVE family, and Calmodulin binding protein PICBP-like
CCACVL1_30718, CCACVL1_29260, CCACVL1_26358, CCACVL1_22296, CCACVL1_21786, CCACVL1_18957, CCACVL1_17522, CCACVL1_15816, CCACVL1_12584, CCACVL1_11556, CCACVL1_08379, CCACVL1_02451, CCACVL1_00138 -> Mostly uncharacterized, incl. SCAR/WAVE family, and Calmodulin binding protein PICBP-like
CCACVL1_29260, CCACVL1_21786, CCACVL1_15816, CCACVL1_12584, CCACVL1_00138 -> Mixed, incl. SCAR/WAVE family, and Enhancer of polycomb-like
CCACVL1_30718, CCACVL1_26358, CCACVL1_22296, CCACVL1_17522, CCACVL1_02451 -> Mixed, incl. Calmodulin binding protein PICBP-like, and CW-type Zinc Finger
CCACVL1_29600, CCACVL1_26674, CCACVL1_23136, CCACVL1_22998, CCACVL1_18908, CCACVL1_17321, CCACVL1_17382, CCACVL1_16700, CCACVL1_16452, CCACVL1_16415, CCACVL1_16416, CCACVL1_13427, CCACVL1_12903, CCACVL1_12619, CCACVL1_10425, CCACVL1_10319, CCACVL1_08882, CCACVL1_06773, CCACVL1_05427, CCACVL1_02385 -> Mostly uncharacterized, incl. Protein SAWADEE HOMEODOMAIN HOMOLOG 1/2, and Ca2+ pathway
CCACVL1_26674, CCACVL1_23136, CCACVL1_22998, CCACVL1_17382, CCACVL1_16415, CCACVL1_16416, CCACVL1_13427, CCACVL1_12903, CCACVL1_12619, CCACVL1_08882, CCACVL1_06773, CCACVL1_02385 -> Mixed, incl. Protein SAWADEE HOMEODOMAIN HOMOLOG 1/2, and Ca2+ pathway
CCACVL1_26674, CCACVL1_22998, CCACVL1_17382, CCACVL1_13427, CCACVL1_12619, CCACVL1_08882, CCACVL1_06773 -> Mixed, incl. Ca2+ pathway, and Calcium sensing receptor, plant
CCACVL1_23136, CCACVL1_16415, CCACVL1_16416, CCACVL1_12903, CCACVL1_02385 -> Protein SAWADEE HOMEODOMAIN HOMOLOG 1/2, and DUSP-like superfamily
CCACVL1_18908, CCACVL1_16700, CCACVL1_16452, CCACVL1_10425, CCACVL1_10319, CCACVL1_05427 -> Mixed, incl. Protein EXECUTER 1/2, and Plant specific eukaryotic initiation factor 4B
CCACVL1_20314, CCACVL1_17487, CCACVL1_16293, CCACVL1_08834, CCACVL1_07015 -> Endoplasmic reticulum calcium ion homeostasis, and Nicastrin
CCACVL1_20936, CCACVL1_15708, CCACVL1_13196, CCACVL1_11691, CCACVL1_11274, CCACVL1_01770 -> Mixed, incl. Zinc finger C-x8-C-x5-C-x3-H type (and similar), and Flowering
CCACVL1_30946, CCACVL1_30009, CCACVL1_26395, CCACVL1_25289, CCACVL1_24472, CCACVL1_24026, CCACVL1_23541, CCACVL1_21424, CCACVL1_16577, CCACVL1_10070, CCACVL1_03936 -> Mixed, incl. Probable calcium-binding protein CML48/49/50, and Calcium-dependent cysteine-type endopeptidase activity
CCACVL1_30946, CCACVL1_30009, CCACVL1_24026, CCACVL1_23541, CCACVL1_10070 -> Probable calcium-binding protein CML48/49/50, and Calcium-dependent cysteine-type endopeptidase activity
CCACVL1_26395, CCACVL1_25289, CCACVL1_21424, CCACVL1_16577, CCACVL1_03936 -> Rejection of pollen from other species, and Dehiscence
CCACVL1_28592, CCACVL1_27548, CCACVL1_27030, CCACVL1_26956, CCACVL1_26789, CCACVL1_26670, CCACVL1_26593, CCACVL1_26189, CCACVL1_25267, CCACVL1_25266, CCACVL1_24554, CCACVL1_24415, CCACVL1_23386, CCACVL1_23309, CCACVL1_23182, CCACVL1_23181, CCACVL1_22886, CCACVL1_22191, CCACVL1_22140, CCACVL1_20860, CCACVL1_19871, CCACVL1_19165, CCACVL1_18833, CCACVL1_18042, CCACVL1_16439, CCACVL1_16220, CCACVL1_16160, CCACVL1_14951, CCACVL1_14526, CCACVL1_14420, CCACVL1_11208, CCACVL1_11119, COQ3, CCACVL1_10626, CCACVL1_09716, CCACVL1_08622, CCACVL1_08170, CCACVL1_05645, CCACVL1_03444, CCACVL1_02760, CCACVL1_01555 -> Tricarboxylic acid cycle, and ATP citrate synthase activity
CCACVL1_28592, CCACVL1_27030, CCACVL1_26670, CCACVL1_26189, CCACVL1_25267, CCACVL1_25266, CCACVL1_24554, CCACVL1_24415, CCACVL1_23309, CCACVL1_22140, CCACVL1_19871, CCACVL1_18042, CCACVL1_16160, CCACVL1_14526, CCACVL1_14420, CCACVL1_11208, COQ3, CCACVL1_10626, CCACVL1_09716, CCACVL1_05645, CCACVL1_03444, CCACVL1_02760 -> Tricarboxylic acid cycle, and ATP citrate synthase activity
CCACVL1_26670, CCACVL1_26189, CCACVL1_25267, CCACVL1_25266, CCACVL1_24415, CCACVL1_22140, CCACVL1_18042, CCACVL1_14420, CCACVL1_11208, CCACVL1_05645, CCACVL1_03444 -> Mixed, incl. Oxoglutarate dehydrogenase complex, and succinate-CoA ligase complex
CCACVL1_26189, CCACVL1_25267, CCACVL1_24415, CCACVL1_18042, CCACVL1_05645, CCACVL1_03444 -> succinate-CoA ligase complex, and Succinate dehydrogenase activity
CCACVL1_28592, CCACVL1_27030, CCACVL1_24554, CCACVL1_23309, CCACVL1_14526, COQ3, CCACVL1_02760 -> Mixed, incl. Succinyl-CoA synthetase-like, and Citrate synthase active site
CCACVL1_26789, CCACVL1_26593, CCACVL1_23386, CCACVL1_23182, CCACVL1_23181, CCACVL1_22886, CCACVL1_22191, CCACVL1_20860, CCACVL1_19165, CCACVL1_18833, CCACVL1_16439, CCACVL1_16220, CCACVL1_14951, CCACVL1_11119, CCACVL1_08622, CCACVL1_08170, CCACVL1_01555 -> Aspartate/other aminotransferase, and Malate dehydrogenase, active site
CCACVL1_26593, CCACVL1_23386, CCACVL1_23182, CCACVL1_23181, CCACVL1_22886, CCACVL1_19165, CCACVL1_16439, CCACVL1_16220, CCACVL1_11119, CCACVL1_08622, CCACVL1_08170 -> Aspartate/other aminotransferase, and Malate dehydrogenase, type 1
CCACVL1_23386, CCACVL1_23182, CCACVL1_22886, CCACVL1_19165, CCACVL1_16439, CCACVL1_11119 -> Aspartate/other aminotransferase, and Malate dehydrogenase, type 1
